Organism: Oryza sativa Kitaake
Source: MapMan bin assignment (PLAZA 5.0)

Genes assigned to this bin (3):
- OsKitaake01g240000
- OsKitaake05g272400
- OsKitaake06g205000

MapMan bin: Protein translocation > nucleus > nucleocytoplasmic transport > GTPase (Ran)
Identifier: 23.5.1.3
Parent bin: Protein translocation > nucleus > nucleocytoplasmic transport
